# Nitrogen metabolism - Paenibacillus terrae
KEGG pathway pta00910
Organism: Paenibacillus terrae (Prokaryotes > Bacteria > Bacilli > Paenibacillus)
The steps and any description are KEGG's general ones. This genome's genes are matched to them by orthology.
Class: Metabolism > Energy metabolism

The biological process of the nitrogen cycle is a complex interplay among different microorganisms catalyzing different reactions, where nitrogen is found in various oxidation states ranging from +5 in nitrate to -3 in ammonia. The core nitrogen cycle involves four reduction pathways and two oxidation pathways. Nitrogen fixation is the process of reducing atmospheric molecular nitrogen to ammonia, a biologically useful reduced form incorporated into amino acids and other vital compounds. The ability of fixing atmospheric nitrogen by the nitrogenase enzyme complex is present in restricted prokaryotes (diazotrophs). The other reduction pathways are assimilatory nitrate reduction and dissimilatory nitrate reduction both for conversion to ammonia, and denitrification. Denitrification is a respiration in which nitrate or nitrite is reduced as a terminal electron acceptor under low oxygen or anoxic conditions, producing gaseous nitrogen compounds (N2, NO and N2O) to the atmosphere. The two oxidation pathways are nitrification and anaerobic ammonium oxidation (anammox). Nitrification is the oxidation of ammonia (NH3) with oxygen into nitrite followed by the oxidation of nitrite into nitrate. The first step is performed by ammonia-oxidizing microorganisms (e.g., Nitrosomonas and Nitrosococcus) and the second step by nitrite-oxidizing microorganisms (e.g., Nitrobacter). Anammox is a biochemical process of oxidizing ammonium (NH4+) into dinitrogen gas (N2) using nitrite as an electron acceptor. It occurs in the anammoxosome, a membrane bound compartment inside the cytoplasm, of anammox bacteria (e.g., Planctomycetes).

## Assimilatory nitrate reduction, nitrate => ammonia (module M00531, complete in this genome)
1) Nitrate <=> Nitrite. Nitrite + Acceptor + H2O <=> Nitrate + Reduced acceptor (R00798, EC 1.7.99.-). Catalysed by nitrate reductase / nitrite oxidoreductase, alpha subunit: HPL003_16460, HPL003_26605; nitrate reductase / nitrite oxidoreductase, beta subunit: HPL003_16465, HPL003_26600; assimilatory nitrate reductase catalytic subunit: HPL003_24750; nitrate reductase gamma subunit: HPL003_16475, HPL003_26590.
2) Nitrite => Ammonia. Ammonia + 2 H2O + 6 Oxidized ferredoxin <=> Nitrite + 6 Reduced ferredoxin + 6 H+ (R00790, EC 1.7.7.1). Catalysed by ferredoxin-nitrite reductase: HPL003_04235. Alternatively: Ammonia + 3 NAD+ + 2 H2O <=> Nitrite + 3 NADH + 3 H+ (R00787, EC 1.7.1.4). Catalysed by nitrite reductase [NAD(P)H] small subunit: HPL003_10860, HPL003_24730; nitrite reductase [NAD(P)H] large subunit: HPL003_10855, HPL003_24735, HPL003_24755. Alternatively: Ammonia + 3 NADP+ + 2 H2O <=> Nitrite + 3 NADPH + 3 H+ (R00789, EC 1.7.1.4). Catalysed by nitrite reductase [NAD(P)H] small subunit: HPL003_10860, HPL003_24730; nitrite reductase [NAD(P)H] large subunit: HPL003_10855, HPL003_24735, HPL003_24755.

## Further reactions
  Nitrogen => Ammonia. 16 ATP + Nitrogen + 8 Reduced ferredoxin + 8 H+ + 16 H2O <=> 16 Orthophosphate + 16 ADP + 8 Oxidized ferredoxin + 2 Ammonia + Hydrogen (R05185, EC 1.18.6.1). Catalysed by nitrogenase molybdenum-iron protein alpha chain: HPL003_13085; nitrogenase iron protein NifH: HPL003_13080; nitrogenase molybdenum-iron protein beta chain: HPL003_13090.
  Nitrate => Nitrite. Nitrate + Hydroquinone <=> Nitrite + Quinone + H2O (R09497, EC 1.7.5.1). Catalysed by nitrate reductase / nitrite oxidoreductase, alpha subunit: HPL003_16460, HPL003_26605; nitrate reductase / nitrite oxidoreductase, beta subunit: HPL003_16465, HPL003_26600; nitrate reductase gamma subunit: HPL003_16475, HPL003_26590.
  Carbamoyl phosphate => Carbamate. ATP + Carbamate <=> ADP + Carbamoyl phosphate (R01395, EC 2.7.2.2). Catalysed by carbamate kinase: HPL003_13040, HPL003_26865.
  Ammonia => L-Glutamine. ATP + L-Glutamate + Ammonia <=> ADP + Orthophosphate + L-Glutamine (R00253, EC 6.3.1.2). Catalysed by glutamine synthetase: HPL003_15735, HPL003_20055.
  L-Glutamate <=> Ammonia. L-Glutamate + NADP+ + H2O <=> 2-Oxoglutarate + Ammonia + NADPH + H+ (R00248, EC 1.4.1.13, 1.4.1.4). Catalysed by glutamate dehydrogenase (NADP+): HPL003_26760; glutamate synthase (NADPH) large chain: HPL003_13840; glutamate synthase (NADPH) small chain: HPL003_20305.
  L-Glutamine => L-Glutamate. 2 L-Glutamate + NADP+ <=> L-Glutamine + 2-Oxoglutarate + NADPH + H+ (R00114, EC 1.4.1.13). Catalysed by glutamate synthase (NADPH) large chain: HPL003_13840; glutamate synthase (NADPH) small chain: HPL003_20305.
  CO2 => HCO3-. HCO3- + H+ <=> CO2 + H2O (R10092, EC 4.2.1.1). Catalysed by carbonic anhydrase: HPL003_19945; carbonic anhydrase: HPL003_09025.
  Hydroxylamine => Ammonia. Ammonia + NAD+ + H2O <=> Hydroxylamine + NADH + H+ (R00143, EC 1.7.99.1). Catalysed by hydroxylamine reductase: HPL003_13485.
  2-Nitropropane => Nitrite. Ethylnitronate + Oxygen + Reduced FMN <=> Acetaldehyde + Nitrite + FMN + H2O (R00025, EC 1.13.12.16). Catalysed by nitronate monooxygenase: HPL003_01910, HPL003_10590.

## Other genes on the map
  HPL003_26565: nitrate/nitrite transporter [K02575]
  HPL003_16440: nitrite extrusion protein [K02575]
  HPL003_24760: nitrate/nitrite transporter [K02575]

## Modules complete in this genome
  Assimilatory nitrate reduction, nitrate => ammonia (M00531)
  Nitrogen fixation, nitrogen => ammonia (M00175)
